Heme A biosynthesis in Staphylococcus shinii

Class: Porphyrin-containing compound metabolism. Proteins placed by automatic annotation (unreviewed entries).

Sub-pathway: heme A from heme O
Step 1 of 1: heme a synthase (EC 1.17.99.9). Genes: ctaA (BU112_04150, A0A418IH47)
  Fe(II)-heme o + 2 A + H2O = Fe(II)-heme a + 2 AH2 [RHEA:63388]
